MapMan bin: RNA biosynthesis > transcriptional regulation > C2C2 transcription factor superfamily > GATA trancription factor families
Species: Sequoiadendron giganteum
Database: MapMan bin assignment (PLAZA 5.0)
Identifier: 15.5.1.3
Parent bin: RNA biosynthesis > transcriptional regulation > C2C2 transcription factor superfamily
Child terms with annotated genes: RNA biosynthesis > transcriptional regulation > C2C2 transcription factor superfamily > GATA trancription factor families > transcription factor (A/B-GATA) (20); RNA biosynthesis > transcriptional regulation > C2C2 transcription factor superfamily > GATA trancription factor families > transcription factor (C-GATA) (2); RNA biosynthesis > transcriptional regulation > C2C2 transcription factor superfamily > GATA trancription factor families > transcription factor (D-GATA) (1)

RNA biosynthesis > transcriptional regulation > C2C2 transcription factor superfamily > GATA trancription factor families > transcription factor (A/B-GATA) (20):
SEGI_03479, SEGI_05284, SEGI_06400, SEGI_07616, SEGI_09455, SEGI_10136, SEGI_12862, SEGI_15155, SEGI_20444, SEGI_25361, SEGI_26347, SEGI_27924, SEGI_28862, SEGI_29363, SEGI_30000, SEGI_30632, SEGI_31057, SEGI_32253, SEGI_37791, SEGI_40250

RNA biosynthesis > transcriptional regulation > C2C2 transcription factor superfamily > GATA trancription factor families > transcription factor (C-GATA) (2):
SEGI_38252, SEGI_05350

RNA biosynthesis > transcriptional regulation > C2C2 transcription factor superfamily > GATA trancription factor families > transcription factor (D-GATA) (1):
SEGI_21406
